# Photosynthesis > photophosphorylation > photosystem I > LHC-I complex > component LHCa6

Organism: Lonicera japonica
Source: MapMan bin assignment (PLAZA 5.0)

Genes assigned to this bin (1):
- Lj4A915T66

Identifier: 1.1.4.1.6
Parent bin: Photosynthesis > photophosphorylation > photosystem I > LHC-I complex
